# Riboflavin metabolism - Parabacteroides distasonis
KEGG pathway pdi00740
Organism: Parabacteroides distasonis (Prokaryotes > Bacteria > Bacteroidota > Parabacteroides)
The steps and any description are KEGG's general ones. This genome's genes are matched to them by orthology.
Class: Metabolism > Metabolism of cofactors and vitamins

[Riboflavin biosynthesis, plants and bacteria, GTP => riboflavin/FMN/FAD (module M00125, complete in this genome)]
1. GTP => 2,5-Diamino-6-(5-phospho-D-ribosylamino)pyrimidin-4(3H)-one. GTP + 4 H2O <=> Formate + 2,5-Diamino-6-(5-phospho-D-ribosylamino)pyrimidin-4(3H)-one + 2 Orthophosphate (R00425, EC 3.5.4.25). Catalysed by 3,4-dihydroxy 2-butanone 4-phosphate synthase / GTP cyclohydrolase II: BDI_3492.
2. 2,5-Diamino-6-(5-phospho-D-ribosylamino)pyrimidin-4(3H)-one => 5-Amino-6-(5'-phosphoribosylamino)uracil. 2,5-Diamino-6-(5-phospho-D-ribosylamino)pyrimidin-4(3H)-one + H2O <=> 5-Amino-6-(5'-phosphoribosylamino)uracil + Ammonia (R03459, EC 3.5.4.26). Catalysed by diaminohydroxyphosphoribosylaminopyrimidine deaminase / 5-amino-6-(5-phosphoribosylamino)uracil reductase: BDI_3695.
3. 5-Amino-6-(5'-phosphoribosylamino)uracil => 5-Amino-6-(5'-phospho-D-ribitylamino)uracil. 5-Amino-6-(5'-phospho-D-ribitylamino)uracil + NADP+ <=> 5-Amino-6-(5'-phosphoribosylamino)uracil + NADPH + H+ (R03458, EC 1.1.1.193). Catalysed by diaminohydroxyphosphoribosylaminopyrimidine deaminase / 5-amino-6-(5-phosphoribosylamino)uracil reductase: BDI_3695.
4. 5-Amino-6-(5'-phospho-D-ribitylamino)uracil => 5-Amino-6-(1-D-ribitylamino)uracil. 5-Amino-6-(5'-phospho-D-ribitylamino)uracil + H2O <=> 5-Amino-6-(1-D-ribitylamino)uracil + Orthophosphate (R07280, EC 3.1.3.104). Catalysed by FMN hydrolase / 5-amino-6-(5-phospho-D-ribitylamino)uracil phosphatase: BDI_1214; 5-amino-6-(5-phospho-D-ribitylamino)uracil phosphatase: BDI_0508.
5. New starting compound: D-Ribulose 5-phosphate => L-3,4-Dihydroxybutan-2-one 4-phosphate. D-Ribulose 5-phosphate <=> L-3,4-Dihydroxybutan-2-one 4-phosphate + Formate (R07281, EC 4.1.99.12). Catalysed by 3,4-dihydroxy 2-butanone 4-phosphate synthase / GTP cyclohydrolase II: BDI_3492.
6. 5-Amino-6-(1-D-ribitylamino)uracil + L-3,4-Dihydroxybutan-2-one 4-phosphate => 6,7-Dimethyl-8-(D-ribityl)lumazine. 5-Amino-6-(1-D-ribitylamino)uracil + L-3,4-Dihydroxybutan-2-one 4-phosphate <=> 6,7-Dimethyl-8-(D-ribityl)lumazine + 2 H2O + Orthophosphate (R04457, EC 2.5.1.78). Catalysed by 6,7-dimethyl-8-ribityllumazine synthase: BDI_0200.
7. 6,7-Dimethyl-8-(D-ribityl)lumazine => Riboflavin. 2 6,7-Dimethyl-8-(D-ribityl)lumazine <=> Riboflavin + 5-Amino-6-(1-D-ribitylamino)uracil (R00066, EC 2.5.1.9). Catalysed by riboflavin synthase: BDI_0352.
8. Riboflavin => FMN. ATP + Riboflavin <=> ADP + FMN (R00549, EC 2.7.1.26). Catalysed by riboflavin kinase / FMN adenylyltransferase: BDI_3100.
9. FMN => FAD. ATP + FMN <=> Diphosphate + FAD (R00161, EC 2.7.7.2). Catalysed by riboflavin kinase / FMN adenylyltransferase: BDI_3100.

[Further reactions]
  FMN => Riboflavin. FMN + H2O <=> Riboflavin + Orthophosphate (R00548, EC 3.1.3.102). Catalysed by FMN hydrolase / 5-amino-6-(5-phospho-D-ribitylamino)uracil phosphatase: BDI_1214.

[Modules complete in this genome]
  Riboflavin biosynthesis, plants and bacteria, GTP => riboflavin/FMN/FAD (M00125)
